# Vesicle trafficking > endocytic trafficking > ubiquitylated cargo adaptation > cargo deubiquitination > deubiquitinase recruiting protein (BRO1)

Organism: Oryza sativa Kitaake
Source: MapMan bin assignment (PLAZA 5.0)

Genes assigned to this bin (1):
- OsKitaake10g144500

Identifier: 22.4.3.2.2
Parent bin: Vesicle trafficking > endocytic trafficking > ubiquitylated cargo adaptation > cargo deubiquitination
